# Cell wall organisation

Organism: Aegilops tauschii
Source: MapMan bin assignment (PLAZA 5.0)

Cell wall organisation > cellulose (48):
AET3Gv20092100, AET5Gv20264600, AET3Gv20055400, AET2Gv20792900, AET6Gv20244600, AET2Gv21219600, AET1Gv20595200, AET2Gv20206800, AET2Gv20267100, AET4Gv20491000, AET6Gv20694500, AET3Gv20684500, AET6Gv20739200, AET6Gv20931800, AET4Gv20137200, AET7Gv20614500, AET5Gv21151900, AET5Gv20911300, AET2Gv20364500, AET1Gv20379600, AET2Gv20364400, AET6Gv20059200, AET7Gv20517900, AET4Gv20458900, AET7Gv20217500,
AET7Gv20346200, AET1Gv20288400, AET7Gv20468800, AET2Gv21279600, AET5Gv20636100, AET2Gv20703500, AET2Gv20952900, AET5Gv20410300, AET3Gv20915500, AET3Gv20326400, AET4Gv20201600, AET1Gv20869100, AET5Gv20537200, AET2Gv20866400, AET1Gv20936900, AET3Gv20356400, AET7Gv20690300, AET7Gv20804700, AET2Gv20181700, AET2Gv20441000, AET5Gv21064600, AET4Gv20174000, AET6Gv20195700

Cell wall organisation > Casparian strip formation (3):
- AET6Gv20857100
- AET7Gv20815600
- AET1Gv20614600

Cell wall organisation > hemicellulose (156):
AET0Gv20055900, AET0Gv20073300, AET0Gv20134400, AET1Gv20008200, AET1Gv20008300, AET1Gv20072500, AET1Gv20157500, AET1Gv20171500, AET1Gv20262900, AET1Gv20312400, AET1Gv20317100, AET1Gv20517300, AET1Gv20558600, AET1Gv20561500, AET1Gv20622900, AET1Gv20644800, AET1Gv20741800, AET1Gv20777400, AET1Gv20801300, AET1Gv20804000, AET1Gv20858400, AET1Gv20940700, AET1Gv20987800, AET1Gv20998100, AET2Gv20064600,
AET2Gv20152800, AET2Gv20153000, AET2Gv20162200, AET2Gv20247000, AET2Gv20248600, AET2Gv20280400, AET2Gv20324600, AET2Gv20390300, AET2Gv20444300, AET2Gv20444400, AET2Gv20445100, AET2Gv20445300, AET2Gv20445400, AET2Gv20538300, AET2Gv20655400, AET2Gv20685000, AET2Gv20832800, AET2Gv20886900, AET2Gv20887000, AET2Gv21064400, AET2Gv21169800, AET2Gv21273700, AET2Gv21274200, AET2Gv21289500, AET2Gv21290900,
AET3Gv20002600, AET3Gv20034300, AET3Gv20050300, AET3Gv20055200, AET3Gv20057500, AET3Gv20075100, AET3Gv20081600, AET3Gv20081800, AET3Gv20293100, AET3Gv20587100, AET3Gv20647400, AET3Gv20654900, AET3Gv20712000, AET3Gv20712200, AET3Gv20788500, AET3Gv20849600, AET3Gv20861900, AET3Gv20914500, AET3Gv20976500, AET3Gv21124600, AET3Gv21158300, AET4Gv20032600, AET4Gv20035800, AET4Gv20185200, AET4Gv20220000,
AET4Gv20304200, AET4Gv20333200, AET4Gv20393300, AET4Gv20474200, AET4Gv20485400, AET4Gv20485700, AET4Gv20491800, AET4Gv20492900, AET4Gv20505200, AET4Gv20509700, AET4Gv20594500, AET4Gv20631000, AET4Gv20643900, AET4Gv20725500, AET4Gv20740200, AET4Gv20788800, AET4Gv20816400, AET4Gv20857900, AET4Gv20863600, AET4Gv20872800, AET4Gv20874600, AET5Gv20007900, AET5Gv20188800, AET5Gv20245800, AET5Gv20348600,
AET5Gv20350200, AET5Gv20379200, AET5Gv20389800, AET5Gv20484300, AET5Gv20569100, AET5Gv20646500, AET5Gv20694100, AET5Gv20722800, AET5Gv20934900, AET5Gv21022400, AET5Gv21022700, AET5Gv21096000, AET5Gv21096400, AET5Gv21128200, AET6Gv20276100, AET6Gv20355600, AET6Gv20427700, AET6Gv20497100, AET6Gv20507700, AET6Gv20721200, AET6Gv20771200, AET6Gv20787700, AET6Gv20788300, AET6Gv20788700, AET6Gv20789000,
AET6Gv20789500, AET6Gv20789600, AET6Gv20820100, AET6Gv20820200, AET7Gv20065600, AET7Gv20291300, AET7Gv20317300, AET7Gv20444400, AET7Gv20444500, AET7Gv20444800, AET7Gv20444900, AET7Gv20445000, AET7Gv20445800, AET7Gv20483000, AET7Gv20491200, AET7Gv20505700, AET7Gv20558500, AET7Gv20583500, AET7Gv20745200, AET7Gv20786700, AET7Gv20846500, AET7Gv20847000, AET7Gv20919800, AET7Gv20953000, AET7Gv20961100,
AET7Gv20961800, AET7Gv21061600, AET7Gv21122700, AET7Gv21336400, AET7Gv21347300, AET7Gv21360200

Cell wall organisation > pectin (116):
AET1Gv20052700, AET1Gv20070900, AET1Gv20111200, AET1Gv20308500, AET1Gv20473800, AET1Gv20530100, AET1Gv20566300, AET1Gv20589500, AET1Gv20640200, AET1Gv20646400, AET1Gv20815200, AET1Gv20819400, AET1Gv20851000, AET1Gv20867200, AET1Gv20945500, AET1Gv20991600, AET1Gv21045400, AET2Gv20032300, AET2Gv20175600, AET2Gv20176500, AET2Gv20180900, AET2Gv20196800, AET2Gv20197000, AET2Gv20201100, AET2Gv20238200,
AET2Gv20238700, AET2Gv20270900, AET2Gv20271000, AET2Gv20314100, AET2Gv20360200, AET2Gv20424900, AET2Gv20695500, AET2Gv20723800, AET2Gv20732200, AET2Gv20810600, AET2Gv20833000, AET2Gv20843800, AET2Gv20936800, AET2Gv20962100, AET2Gv21150100, AET2Gv21155600, AET3Gv20139300, AET3Gv20205400, AET3Gv20397900, AET3Gv20516900, AET3Gv20561000, AET3Gv20562400, AET3Gv20727100, AET3Gv20741300, AET3Gv20913900,
AET3Gv21105100, AET3Gv21215200, AET3Gv21237600, AET3Gv21244400, AET3Gv21245300, AET4Gv20006500, AET4Gv20039900, AET4Gv20050200, AET4Gv20153000, AET4Gv20204300, AET4Gv20268400, AET4Gv20271700, AET4Gv20304400, AET4Gv20306100, AET4Gv20308300, AET4Gv20457900, AET4Gv20467500, AET4Gv20492200, AET4Gv20555000, AET4Gv20559500, AET4Gv20628600, AET4Gv20678100, AET4Gv20684100, AET4Gv20695400, AET5Gv20114400,
AET5Gv20134100, AET5Gv20238800, AET5Gv20353700, AET5Gv20367600, AET5Gv20373200, AET5Gv20375100, AET5Gv20526500, AET5Gv20593900, AET5Gv20734200, AET5Gv20737700, AET5Gv20761600, AET5Gv20940400, AET5Gv21043500, AET5Gv21063500, AET5Gv21063600, AET5Gv21119400, AET5Gv21119500, AET5Gv21179900, AET6Gv20030700, AET6Gv20343400, AET6Gv20359000, AET6Gv20458400, AET6Gv20462200, AET6Gv20586500, AET6Gv20635400,
AET6Gv20687000, AET6Gv20700800, AET6Gv20750100, AET6Gv20854100, AET6Gv20854200, AET6Gv20866300, AET6Gv20944500, AET7Gv20087100, AET7Gv20233000, AET7Gv20396600, AET7Gv20535100, AET7Gv20567400, AET7Gv20797300, AET7Gv20887500, AET7Gv20892500, AET7Gv20964700

Cell wall organisation > cell wall proteins (88):
- AET1Gv20031200
- AET1Gv20079100
- AET1Gv20117200
- AET1Gv20275100
- AET1Gv20295300
- AET1Gv20359800
- AET1Gv20513600
- AET1Gv20681000
- AET1Gv20726200
- AET1Gv20950900
- AET2Gv20124600
- AET2Gv20335600
- AET2Gv20388400
- AET2Gv20548100
- AET2Gv20604900
- AET2Gv20606200
- AET2Gv20751300
- AET2Gv20792600
- AET2Gv20878000
- AET2Gv20886800
- AET2Gv20924800
- AET3Gv20059200
- AET3Gv20059300
- AET3Gv20227600
- AET3Gv20260300
- AET3Gv20367800
- AET3Gv20390600
- AET3Gv20424200
- AET3Gv20527100
- AET3Gv20596500
- AET3Gv20732800
- AET3Gv20732900
- AET3Gv20764700
- AET3Gv20780500
- AET3Gv20806800
- AET3Gv20867900
- AET4Gv20059900
- AET4Gv20352100
- AET4Gv20462700
- AET4Gv20556600
- AET4Gv20612100
- AET4Gv20657300
- AET4Gv20666000
- AET4Gv20666100
- AET4Gv20666300
- AET4Gv20668200
- AET4Gv20668300
- AET4Gv20668400
- AET4Gv20686500
- AET4Gv20761500
- AET4Gv20772900
- AET5Gv20118600
- AET5Gv20421300
- AET5Gv20595300
- AET5Gv20614200
- AET5Gv20654000
- AET5Gv20882000
- AET5Gv20992800
- AET5Gv21002300
- AET5Gv21002600
- AET5Gv21002800
- AET5Gv21003500
- AET5Gv21006600
- AET5Gv21026900
- AET5Gv21047100
- AET5Gv21048700
- AET5Gv21050500
- AET5Gv21050900
- AET5Gv21111700
- AET5Gv21171500
- AET5Gv21235400
- AET6Gv20279900
- AET6Gv20617900
- AET6Gv20636600
- AET6Gv20670300
- AET6Gv20723700
- AET6Gv20761700
- AET7Gv20039700
- AET7Gv20536500
- AET7Gv20596300
- AET7Gv20712600
- AET7Gv20771000
- AET7Gv20788600
- AET7Gv20953700
- AET7Gv20970600
- AET7Gv21004800
- AET7Gv21208300
- AET7Gv21212600

Cell wall organisation > cell wall hydroxycinnamic acids (3):
AET1Gv20734600, AET3Gv20931600, AET7Gv20882100

Cell wall organisation > lignin (55):
- AET2Gv20856500
- AET1Gv20434800
- AET7Gv20591200
- AET7Gv20591900
- AET6Gv20757100
- AET6Gv20935200
- AET6Gv20583000
- AET1Gv20044200
- AET7Gv20488900
- AET5Gv20179800
- AET2Gv20857000
- AET2Gv20435300
- AET7Gv20489400
- AET7Gv20870100
- AET3Gv20810000
- AET6Gv20438400
- AET3Gv20753600
- AET1Gv20043600
- AET4Gv20465600
- AET1Gv20047500
- AET4Gv20057500
- AET1Gv20200800
- AET4Gv20533400
- AET3Gv20410000
- AET6Gv20618500
- AET2Gv20436100
- AET5Gv20543100
- AET3Gv20810400
- AET1Gv20434900
- AET3Gv20108100
- AET7Gv20377200
- AET5Gv21103000
- AET5Gv20412600
- AET5Gv20839200
- AET1Gv20734400
- AET1Gv20678900
- AET7Gv20322800
- AET1Gv20872300
- AET5Gv20605600
- AET2Gv20865200
- AET2Gv21080900
- AET2Gv20801400
- AET6Gv20013800
- AET1Gv20115100
- AET7Gv20850500
- AET3Gv20613600
- AET2Gv20060400
- AET6Gv20940600
- AET3Gv20410500
- AET3Gv21214900
- AET2Gv21111200
- AET3Gv21247200
- AET1Gv20460600
- AET3Gv20181400
- AET3Gv20811600

Cell wall organisation > callose (13):
AET2Gv20405100, AET2Gv20481100, AET3Gv20468100, AET3Gv20691000, AET4Gv20604100, AET4Gv20761600, AET5Gv20257000, AET5Gv20395900, AET6Gv20394800, AET6Gv21015200, AET7Gv20051500, AET7Gv20371200, AET7Gv21336500

Cell wall organisation > sporopollenin (11):
- AET5Gv20007300
- AET5Gv21121900
- AET1Gv20279600
- AET2Gv20615500
- AET2Gv20749000
- AET7Gv20927600
- AET5Gv20090000
- AET3Gv20065600
- AET4Gv20688600
- AET4Gv20693200
- AET5Gv20560100

Cell wall organisation > cutin and suberin (55):
AET1Gv20059400, AET1Gv20315400, AET1Gv20372700, AET1Gv20382100, AET1Gv20423600, AET1Gv20486100, AET1Gv20669300, AET1Gv20678300, AET1Gv20725500, AET1Gv20818100, AET1Gv20924400, AET2Gv20073600, AET2Gv20176600, AET2Gv20201000, AET2Gv20391300, AET2Gv20663400, AET2Gv20813600, AET2Gv20837000, AET2Gv20903800, AET3Gv20016000, AET3Gv20026900, AET3Gv20511400, AET3Gv20642100, AET3Gv20715700, AET3Gv20767400,
AET3Gv20824800, AET3Gv20825000, AET3Gv21225500, AET4Gv20014300, AET4Gv20835300, AET5Gv20367000, AET5Gv20474500, AET5Gv20532200, AET5Gv20568700, AET5Gv20842800, AET6Gv20026000, AET6Gv20385300, AET6Gv20454200, AET6Gv20499700, AET6Gv20592600, AET6Gv20596600, AET6Gv20627300, AET6Gv20637500, AET6Gv20940500, AET6Gv20944900, AET7Gv20061300, AET7Gv20061900, AET7Gv20155000, AET7Gv20164500, AET7Gv20273200,
AET7Gv20641200, AET7Gv20675500, AET7Gv20949900, AET7Gv21055300, AET7Gv21227400

Identifier: 21
Child terms with annotated genes: Cell wall organisation > cellulose (48); Cell wall organisation > Casparian strip formation (3); Cell wall organisation > hemicellulose (156); Cell wall organisation > pectin (116); Cell wall organisation > cell wall proteins (88); Cell wall organisation > cell wall hydroxycinnamic acids (3); Cell wall organisation > lignin (55); Cell wall organisation > callose (13); Cell wall organisation > sporopollenin (11); Cell wall organisation > cutin and suberin (55)
